L-methionine biosynthesis via de novo pathway in Companilactobacillus mindensis DSM 14500

Class: Amino-acid biosynthesis. Proteins placed by automatic annotation (unreviewed entries).

Sub-pathway: L-homoserine from L-aspartate
Step 1 of 3: aspartate kinase (EC 2.7.2.4). Genes: FD29_GL000678 (A0A0R1QG02), FD29_GL001055 (A0A0R1QMC8)
  L-aspartate + ATP = 4-phospho-L-aspartate + ADP [RHEA:23776]
Step 2 of 3: aspartate-semialdehyde dehydrogenase (EC 1.2.1.11). Genes: asd (FD29_GL001048, A0A0R1QFL6)
  L-aspartate 4-semialdehyde + phosphate + NADP(+) = 4-phospho-L-aspartate + NADPH + H(+) [RHEA:24284]
Step 3 of 3: homoserine dehydrogenase (EC 1.1.1.3). Genes: FD29_GL000677 (A0A0R1QGG1)
  L-homoserine + NADP(+) = L-aspartate 4-semialdehyde + NADPH + H(+) [RHEA:15761]

Sub-pathway: L-methionine from L-homocysteine (MetE route)
Step 1 of 1: 5-methyltetrahydropteroyltriglutamate--homocysteine S-methyltransferase (EC 2.1.1.14). Genes: metE (FD29_GL000449, A0A0R1QGF9)
  5-methyltetrahydropteroyltri-L-glutamate + L-homocysteine = tetrahydropteroyltri-L-glutamate + L-methionine [RHEA:21196]
